# Predicted complex C2CD3-CCDC138-CCDC14-CCDC18 and others
Organism: Homo sapiens
Complex Portal accession: CPX-23794

Components:
OFD1 (Centriole and centriolar satellite protein OFD1, UniProt O75665)
CEP43 (Centrosomal protein 43, UniProt O95684)
CSPP1 (Centrosome and spindle pole-associated protein 1, UniProt Q1MSJ5)
KIAA0753 (Protein moonraker, UniProt Q2KHM9)
CCDC14 (Coiled-coil domain-containing protein 14, UniProt Q49A88)
C2CD3 (C2 domain-containing protein 3, UniProt Q4AC94)
CEP78 (Centrosomal protein of 78 kDa, UniProt Q5JTW2)
CCDC18 (Coiled-coil domain-containing protein 18, UniProt Q5T9S5)
CEP350 (Centrosome-associated protein 350, UniProt Q5VT06)
TTLL5 (Tubulin polyglutamylase TTLL5, UniProt Q6EMB2)
MCM10 (Protein MCM10 homolog, UniProt Q7L590)
SPICE1 (Spindle and centriole-associated protein 1, UniProt Q8N0Z3)
PIBF1 (Progesterone-induced-blocking factor 1, UniProt Q8WXW3)
TBC1D31 (TBC1 domain family member 31, UniProt Q96DN5)
CEP95 (Centrosomal protein of 95 kDa, UniProt Q96GE4)
CCDC138 (Coiled-coil domain-containing protein 138, UniProt Q96M89)
CEP20 (Centrosomal protein 20, UniProt Q96NB1)
CCDC77 (Coiled-coil domain-containing protein 77, UniProt Q9BR77)
CEP72 (Centrosomal protein of 72 kDa, UniProt Q9P209)
WRAP73 (WD repeat-containing protein WRAP73, UniProt Q9P2S5)
SSX2IP (Afadin- and alpha-actinin-binding protein, UniProt Q9Y2D8)
CCDC61 (Centrosomal protein CCDC61, UniProt Q9Y6R9)

hu.MAP: huMAP3_06255.1
Evidence: machine learning method evidence used in automatic assertion (ECO:0008004)